A KEGG organism pathway
Organism: Renibacterium salmoninarum (Prokaryotes > Bacteria > Actinomycetota > Renibacterium)
Derived from the reference map by orthology, which does not show that the pathway is active here.

Genes:
RSal33209_0037: beta-galactosidase [K01190; EC 3.2.1.23]
RSal33209_0038: beta-galactosidase [K01190; EC 3.2.1.23]
RSal33209_3403: beta-N-acetylhexosaminidase [K12373; EC 3.2.1.52]
RSal33209_0512: alpha-mannosidase [K01191; EC 3.2.1.24]

Name of this pathway: Other glycan degradation - Renibacterium salmoninarum
KEGG pathway rsa00511
Class: Metabolism > Glycan biosynthesis and metabolism
